Organism: Methanimicrococcus blatticola. Proteins placed by automatic annotation (unreviewed entries).

Other members. Genes: C7391_1057 (A0A484F5L3)

Pathway: L-phenylalanine biosynthesis (amino-acid biosynthesis) in Methanimicrococcus blatticola.
